Organism: Deinococcus koreensis. Proteins placed by automatic annotation (unreviewed entries).

Sub-pathway: (S)-malate from isocitrate
Step 2 of 2: malate synthase (EC 2.3.3.9). Genes: CVO96_11335 (A0A2K3UZC1)
  glyoxylate + acetyl-CoA + H2O = (S)-malate + CoA + H(+) [RHEA:18181]

Pathway: glyoxylate cycle (carbohydrate metabolism) in Deinococcus koreensis.
